Pathway: Carbon fixation in photosynthetic organisms - Acinetobacter tibetensis
KEGG pathway atz00710
Organism: Acinetobacter tibetensis (Prokaryotes > Bacteria > other Gammaproteobacteria > Acinetobacter)
Projected from a reference pathway through KEGG orthologs, so not all of it need apply to this organism.
Class: Metabolism > Energy metabolism

CAM (Crassulacean acid metabolism), dark (module M00168, complete in this genome):
(1) Phosphoenolpyruvate + CO2 => Oxaloacetate. Orthophosphate + Oxaloacetate <=> H2O + Phosphoenolpyruvate + CO2 (R00345, EC 4.1.1.31). Catalysed by phosphoenolpyruvate carboxylase: ppc (M5E07_00115).
(2) Oxaloacetate => (S)-Malate. (S)-Malate + NAD+ <=> Oxaloacetate + NADH + H+ (R00342, EC 1.1.1.37). Catalysed by malate dehydrogenase: M5E07_02070.

Reductive pentose phosphate cycle (Calvin cycle) (module M00165, partly present):
(1) CO2 + D-Ribulose 1,5-bisphosphate => 3-Phospho-D-glycerate. Reaction R00024. No gene is listed for this step.
(2) 3-Phospho-D-glycerate => 3-Phospho-D-glyceroyl phosphate. ATP + 3-Phospho-D-glycerate <=> ADP + 3-Phospho-D-glyceroyl phosphate (R01512, EC 2.7.2.3). Catalysed by phosphoglycerate kinase: M5E07_07395.
(3) 3-Phospho-D-glyceroyl phosphate => D-Glyceraldehyde 3-phosphate. D-Glyceraldehyde 3-phosphate + Orthophosphate + NAD+ <=> 3-Phospho-D-glyceroyl phosphate + NADH + H+ (R01061, EC 1.2.1.12). Catalysed by glyceraldehyde 3-phosphate dehydrogenase (phosphorylating): M5E07_05390, M5E07_06145.
(4) D-Glyceraldehyde 3-phosphate <=> Glycerone phosphate (R01015, EC 5.3.1.1). Catalysed by triosephosphate isomerase (TIM): tpiA (M5E07_14610).
(5) D-Glyceraldehyde 3-phosphate + Glycerone phosphate => D-Fructose 1,6-bisphosphate. D-Fructose 1,6-bisphosphate <=> Glycerone phosphate + D-Glyceraldehyde 3-phosphate (R01068, EC 4.1.2.13). Catalysed by fructose-bisphosphate aldolase, class II: fba (M5E07_07405).
(6) D-Fructose 1,6-bisphosphate => D-Fructose 6-phosphate. D-Fructose 1,6-bisphosphate + H2O <=> D-Fructose 6-phosphate + Orthophosphate (R00762, EC 3.1.3.11). Catalysed by fructose-1,6-bisphosphatase I: M5E07_11165.
(7) D-Fructose 6-phosphate + D-Glyceraldehyde 3-phosphate <=> D-Erythrose 4-phosphate + D-Xylulose 5-phosphate (R01067, EC 2.2.1.1). Catalysed by transketolase: tkt (M5E07_09850).
(8) D-Erythrose 4-phosphate + Glycerone phosphate => Sedoheptulose 1,7-bisphosphate. Sedoheptulose 1,7-bisphosphate <=> Glycerone phosphate + D-Erythrose 4-phosphate (R01829, EC 4.1.2.13). Catalysed by fructose-bisphosphate aldolase, class II: fba.
(9) From the product of step 7: D-Erythrose 4-phosphate + D-Fructose 6-phosphate => Sedoheptulose 7-phosphate + D-Glyceraldehyde 3-phosphate. Sedoheptulose 7-phosphate + D-Glyceraldehyde 3-phosphate <=> D-Erythrose 4-phosphate + D-Fructose 6-phosphate (R08575, EC 2.2.1.2). Catalysed by transaldolase: tal (M5E07_07290).
(10) From the product of step 8: Sedoheptulose 1,7-bisphosphate => Sedoheptulose 7-phosphate. Reaction R01845. No gene is listed for this step.
(11) Sedoheptulose 7-phosphate + D-Glyceraldehyde 3-phosphate <=> D-Ribose 5-phosphate + D-Xylulose 5-phosphate (R01641, EC 2.2.1.1). Catalysed by transketolase: tkt.
(12) D-Ribose 5-phosphate <=> D-Ribulose 5-phosphate (R01056, EC 5.3.1.6). Catalysed by ribose 5-phosphate isomerase A: rpiA (M5E07_08710).
(13) From the product of step 11: D-Xylulose 5-phosphate => D-Ribulose 5-phosphate. D-Ribulose 5-phosphate <=> D-Xylulose 5-phosphate (R01529, EC 5.1.3.1). Catalysed by ribulose-phosphate 3-epimerase: rpe (M5E07_03195), rpe (M5E07_08350).
(14) D-Ribulose 5-phosphate => D-Ribulose 1,5-bisphosphate. Reaction R01523. No gene is listed for this step.

Further reactions:
(S)-Malate <=> Pyruvate + CO2. (S)-Malate + NADP+ <=> Pyruvate + CO2 + NADPH + H+ (R00216, EC 1.1.1.40). Catalysed by malate dehydrogenase (oxaloacetate-decarboxylating)(NADP+): M5E07_05080.

Modules complete in this genome:
CAM (Crassulacean acid metabolism), dark (M00168)
